One subsystem of 1769779.3 (emmamglass/ProbioticsAndWomensHealth), a genome-scale metabolic model of Microbulbifer aggregans: 3 reactions and 6 genes.
The model file names no subsystems; reactions are grouped by the subsystem or pathway that their identifiers have in BiGG, VMH, KEGG or MetaCyc, so a group may be only a fragment of its pathway.
Identifiers like now:GBF35_11770 are KEGG genes, often of other species, which seem to stand in for this genome's matching genes.

- beta-D-Glucosyl-2-coumarinate + H2O <-> beta-D-Glucose + 2-Coumarinate in the cytosol. Beta-D-Glucosyl-2-Coumarinate Glucohydrolase (EC 3.2.1.21), encoded by now:GBF35_11770 or salh:HMF8227_00894 or micc:AUP74_01724 or noa:BKM31_32915 or micc:AUP74_01723.
- 4-Coumarate + H+ -> 4-Vinylphenol + CO2 in the cytosol. phenylacrylic acid decarboxylase (EC 4.1.1.-), encoded by micc:AUP74_01690.
- Caffeate + H+ -> 3,4-Dihydroxystyrene + CO2 in the cytosol. rxn02415 (EC 4.1.1.-), encoded by micc:AUP74_01690.

Subsystem: Phenylpropanoid biosynthesis